Organism: Marivirga tractuosa DSM 4126, genome GCF_000183425.1 (Bacteroidota); 1 of 2 orthologous groups of one pathway present.

- AsnB, Asparagine synthetase B (glutamine-hydrolyzing) (COG0367; EC 6.3.5.4): FTRAC_RS02910 (WP_041649461.1, 118 aa), FTRAC_RS11395 (WP_013454403.1, 631 aa), FTRAC_RS15405 (WP_013455198.1, 608 aa)
Not found in this genome: AsnA (COG2502)

Pathway or system: Asparagine biosynthesis.
